Chondroitin sulfate biosynthesis in Hydra vulgaris

Class: Glycan metabolism. Proteins placed by automatic annotation (unreviewed entries).

Member: protein xylosyltransferase (EC 2.4.2.26). Genes: XYLT1 (T2MAN0)
  L-seryl-[protein] + UDP-alpha-D-xylose = 3-O-(beta-D-xylosyl)-L-seryl-[protein] + UDP + H(+) [RHEA:50192]
